# Carbohydrate metabolism > sucrose metabolism > degradation > sucrose synthase

Organism: Aegilops tauschii
Source: MapMan bin assignment (PLAZA 5.0)

Genes assigned to this bin (6):
- AET2Gv20350000
- AET2Gv20902400
- AET4Gv20444900
- AET6Gv21012300
- AET7Gv20089400
- AET7Gv20411100

Identifier: 3.1.4.2
Parent bin: Carbohydrate metabolism > sucrose metabolism > degradation
